IMP biosynthesis via de novo pathway in Micromonospora jinlongensis

Class: Purine metabolism. Proteins placed by automatic annotation (unreviewed entries).

Sub-pathway: IMP from 5-formamido-1-(5-phospho-D-ribosyl)imidazole-4-carboxamide
Step 1 of 1: IMP cyclohydrolase (EC 3.5.4.10); phosphoribosylaminoimidazolecarboxamide formyltransferase (EC 2.1.2.3). Genes: purH (HNR22_003068, A0A7Y9X185)
  IMP + H2O = 5-formamido-1-(5-phospho-D-ribosyl)imidazole-4-carboxamide [RHEA:18445]
  (6R)-10-formyltetrahydrofolate + 5-amino-1-(5-phospho-beta-D-ribosyl)imidazole-4-carboxamide = 5-formamido-1-(5-phospho-D-ribosyl)imidazole-4-carboxamide + (6S)-5,6,7,8-tetrahydrofolate [RHEA:22192]

Sub-pathway: N(1)-(5-phospho-D-ribosyl)glycinamide from 5-phospho-alpha-D-ribose 1-diphosphate
Step 1 of 2: amidophosphoribosyltransferase (EC 2.4.2.14). Genes: purF (HNR22_004043, A0A7Y9X306)
  5-phospho-beta-D-ribosylamine + L-glutamate + diphosphate = 5-phospho-alpha-D-ribose 1-diphosphate + L-glutamine + H2O [RHEA:14905]
Step 2 of 2: phosphoribosylamine--glycine ligase (EC 6.3.4.13). Genes: purD (HNR22_004017, A0A7Z0BFU4)
  5-phospho-beta-D-ribosylamine + glycine + ATP = N(1)-(5-phospho-beta-D-ribosyl)glycinamide + ADP + phosphate + H(+) [RHEA:17453]

Sub-pathway: N(2)-formyl-N(1)-(5-phospho-D-ribosyl)glycinamide from N(1)-(5-phospho-D-ribosyl)glycinamide (10-formyl THF route)
Step 1 of 1: phosphoribosylglycinamide formyltransferase 1 (EC 2.1.2.2). Genes: purN (HNR22_003069, A0A7Y9X2P5)
  N(1)-(5-phospho-beta-D-ribosyl)glycinamide + (6R)-10-formyltetrahydrofolate = N(2)-formyl-N(1)-(5-phospho-beta-D-ribosyl)glycinamide + (6S)-5,6,7,8-tetrahydrofolate + H(+) [RHEA:15053]

Sub-pathway: 5-amino-1-(5-phospho-D-ribosyl)imidazole from N(2)-formyl-N(1)-(5-phospho-D-ribosyl)glycinamide
Step 1 of 2: phosphoribosylformylglycinamidine synthase (EC 6.3.5.3). Genes: purS (HNR22_004038, A0A7Y9X305), purL (HNR22_004040, A0A7Y9X3L6)
  N(2)-formyl-N(1)-(5-phospho-beta-D-ribosyl)glycinamide + L-glutamine + ATP + H2O = 2-formamido-N(1)-(5-O-phospho-beta-D-ribosyl)acetamidine + L-glutamate + ADP + phosphate + H(+) [RHEA:17129]
Step 1 of 2: phosphoribosylformylglycinamidine synthase (EC 6.3.5.3); glutaminase (EC 3.5.1.2). Genes: purQ (HNR22_004039, A0A7Y9X338)
  N(2)-formyl-N(1)-(5-phospho-beta-D-ribosyl)glycinamide + L-glutamine + ATP + H2O = 2-formamido-N(1)-(5-O-phospho-beta-D-ribosyl)acetamidine + L-glutamate + ADP + phosphate + H(+) [RHEA:17129]
  L-glutamine + H2O = L-glutamate + NH4(+) [RHEA:15889]
Step 2 of 2: phosphoribosylformylglycinamidine cyclo-ligase (EC 6.3.3.1). Genes: purM (HNR22_004044, A0A7Y9X4M6)
  2-formamido-N(1)-(5-O-phospho-beta-D-ribosyl)acetamidine + ATP = 5-amino-1-(5-phospho-beta-D-ribosyl)imidazole + ADP + phosphate + H(+) [RHEA:23032]

Sub-pathway: 5-amino-1-(5-phospho-D-ribosyl)imidazole-4-carboxylate from 5-amino-1-(5-phospho-D-ribosyl)imidazole (N5-CAIR route)
Step 1 of 2: 5-(carboxyamino)imidazole ribonucleotide synthase (EC 6.3.4.18). Genes: purK (HNR22_004772, A0A7Y9X729)
  5-amino-1-(5-phospho-beta-D-ribosyl)imidazole + hydrogencarbonate + ATP = 5-carboxyamino-1-(5-phospho-D-ribosyl)imidazole + ADP + phosphate + 2 H(+) [RHEA:19317]
Step 2 of 2: 5-(carboxyamino)imidazole ribonucleotide mutase (EC 5.4.99.18). Genes: purE (HNR22_004773, A0A7Y9X4E6)
  5-carboxyamino-1-(5-phospho-D-ribosyl)imidazole + H(+) = 5-amino-1-(5-phospho-D-ribosyl)imidazole-4-carboxylate [RHEA:13193]

Sub-pathway: 5-amino-1-(5-phospho-D-ribosyl)imidazole-4-carboxamide from 5-amino-1-(5-phospho-D-ribosyl)imidazole-4-carboxylate
Step 1 of 2: phosphoribosylaminoimidazolesuccinocarboxamide synthase (EC 6.3.2.6). Genes: purC (HNR22_002948, A0A7Y9X109)
  5-amino-1-(5-phospho-D-ribosyl)imidazole-4-carboxylate + L-aspartate + ATP = (2S)-2-[5-amino-1-(5-phospho-beta-D-ribosyl)imidazole-4-carboxamido]succinate + ADP + phosphate + 2 H(+) [RHEA:22628]
Step 2 of 2: adenylosuccinate lyase (EC 4.3.2.2). Genes: HNR22_004035 (A0A7Z0BED8)
  N(6)-(1,2-dicarboxyethyl)-AMP = fumarate + AMP [RHEA:16853]
  (2S)-2-[5-amino-1-(5-phospho-beta-D-ribosyl)imidazole-4-carboxamido]succinate = 5-amino-1-(5-phospho-beta-D-ribosyl)imidazole-4-carboxamide + fumarate [RHEA:23920]
